One subsystem of 2711221.3 (emmamglass/ProbioticsAndWomensHealth), a genome-scale metabolic model of Vibrio ziniensis: 5 reactions and 7 genes.
The model file names no subsystems; reactions are grouped by the subsystem or pathway that their identifiers have in BiGG, VMH, KEGG or MetaCyc, so a group may be only a fragment of its pathway.
Identifiers like vmi:AL543_14800 are KEGG genes, often of other species, which seem to stand in for this genome's matching genes.

- ATP + Acetate ⇌ Acetylphosphate + ADP in the cytosol. Acetate Kinase (Ec:2.7.2.1) (EC 2.7.2.15), encoded by vmi:AL543_14800 or vtu:IX91_20460 or achr:C2U31_11105.
- Phosphate + Acetyl-CoA ⇌ CoA + Acetylphosphate in the cytosol. Acetyl-Coa:Phosphate Acetyltransferase (EC 2.3.1.8), encoded by rtg:NCTC13098_06494 or van:VAA_03243.
- H+ + 3-Sulfinoalanine → Hypotaurine + CO2 in the cytosol. 3-Sulfino-L-alanine carboxy-lyase (EC 4.1.1.15, 4.1.1.29), encoded by gpb:HDN1F_02020.
- H+ + L-Cysteate → CO2 + Taurine in the cytosol. 3-Sulfo-L-Alanine Carboxy-Lyase (Taurine-Forming) (EC 4.1.1.-, 4.1.1.15, 4.1.1.29), encoded by gpb:HDN1F_02020.
- Taurine + (5-L-Glutamyl)-peptide ⇌ 5-Glutamyl-taurine + Peptide in the cytosol. (5-L-Glutamyl)-Peptide:Taurine 5-Glutamyltransferase (EC 2.3.2.2), encoded by vch:VCA0558.

Genes: vmi:AL543_14800, vtu:IX91_20460, achr:C2U31_11105, vch:VCA0558, rtg:NCTC13098_06494, van:VAA_03243, gpb:HDN1F_02020

Subsystem: Taurine and hypotaurine metabolism